A KEGG organism pathway
Organism: Bacteroides salyersiae (Prokaryotes > Bacteria > Bacteroidota > Bacteroides)
The steps and any description are KEGG's general ones. This genome's genes are matched to them by orthology.
Only part of this genome's gene assignments is listed here.

[Genes]
  K6V25_12160: exo-alpha-sialidase [K01186; EC 3.2.1.18]
  K6V25_03045: DUF4981 domain-containing protein [K01190; EC 3.2.1.23]
  K6V25_05350: glycoside hydrolase family 2 [K01190; EC 3.2.1.23]
  K6V25_07515: DUF4982 domain-containing protein [K01190; EC 3.2.1.23]
  K6V25_08240: DUF4981 domain-containing protein [K01190; EC 3.2.1.23]
  K6V25_08265: glycoside hydrolase family 2 [K01190; EC 3.2.1.23]
  K6V25_08920: DUF4981 domain-containing protein [K01190; EC 3.2.1.23]
  K6V25_11120: DUF4982 domain-containing protein [K01190; EC 3.2.1.23]
  K6V25_14675: DUF4981 domain-containing protein [K01190; EC 3.2.1.23]
  K6V25_18990: glycoside hydrolase family 2 protein [K01190; EC 3.2.1.23]
  K6V25_19030: DUF4981 domain-containing protein [K01190; EC 3.2.1.23]
  K6V25_05775: discoidin domain-containing protein [K01191; EC 3.2.1.24]
  K6V25_03845: glycoside hydrolase family 2 protein [K01192; EC 3.2.1.25]
  K6V25_05230: glycosyl hydrolase family 30 [K01201; EC 3.2.1.45]
  K6V25_18985: alpha-L-fucosidase [K01206; EC 3.2.1.51]
  K6V25_01775: family 20 glycosylhydrolase [K12373; EC 3.2.1.52]
  K6V25_04120: family 20 glycosylhydrolase [K12373; EC 3.2.1.52]
  K6V25_07510: family 20 glycosylhydrolase [K12373; EC 3.2.1.52]
  K6V25_09360: family 20 glycosylhydrolase [K12373; EC 3.2.1.52]
  K6V25_11115: family 20 glycosylhydrolase [K12373; EC 3.2.1.52]
  K6V25_11140: family 20 glycosylhydrolase [K12373; EC 3.2.1.52]
  K6V25_19035: family 20 glycosylhydrolase [K12373; EC 3.2.1.52]
  K6V25_19955: family 20 glycosylhydrolase [K12373; EC 3.2.1.52]
  K6V25_04095: glycoside hydrolase N-terminal domain-containing protein [K15923; EC 3.2.1.51]
  K6V25_08400: glycoside hydrolase family 95 protein [K15923; EC 3.2.1.51]
  K6V25_08550: glycoside hydrolase family 95 protein [K15923; EC 3.2.1.51]
  K6V25_18995: glycoside hydrolase N-terminal domain-containing protein [K15923; EC 3.2.1.51]

The pathway described above: Other glycan degradation - Bacteroides salyersiae
KEGG pathway bsal00511
Class: Metabolism > Glycan biosynthesis and metabolism
